Organism: Trichoderma guizhouense. Proteins placed by automatic annotation (unreviewed entries).

Other members. Genes: A0O28_0063230 (A0A1T3CYP2)

Pathway: fatty acid metabolism (lipid metabolism) in Trichoderma guizhouense.
